Organism: Lonicera japonica
Source: MapMan bin assignment (PLAZA 5.0)

Genes assigned to this bin (1):
- Lj1A1186G50

MapMan bin: Amino acid metabolism > degradation > arginine > urease accessory protein activities > urease accessory protein (ureG)
Identifier: 4.2.1.3.3
Parent bin: Amino acid metabolism > degradation > arginine > urease accessory protein activities
